# Glycosphingolipid biosynthesis - globo and isoglobo series - Rhinopithecus roxellana (golden snub-nosed monkey)
KEGG pathway rro00603
Organism: Rhinopithecus roxellana (golden snub-nosed monkey) (Eukaryotes > Animals > Mammals > Primates)
Derived from the reference map by orthology, which does not show that the pathway is active here.
Class: Metabolism > Glycan biosynthesis and metabolism

Glycosphingolipid biosynthesis, globo-series, LacCer => Gb4Cer (module M00068, complete in this genome)
Step 1: Lactosylceramide => Globotriaosylceramide. UDP-D-galactose + Lactosylceramide <=> UDP + Globotriaosylceramide (R05960, EC 2.4.1.228). Catalysed by lactosylceramide 4-alpha-galactosyltransferase: A4GALT (104668998).
Step 2: Globotriaosylceramide => Globoside. UDP-N-acetyl-D-galactosamine + Globotriaosylceramide <=> UDP + Globoside (R05962, EC 2.4.1.79). Catalysed by galactosylgalactosylglucosylceramide beta-D-acetylgalactosaminyltransferase: B3GALNT1 (104665025).

Further reactions
- Lactosylceramide => iGb3-Cer. UDP-D-galactose + Lactosylceramide <=> UDP + iGb3-Cer (R11320, EC 2.4.1.87). Catalysed by alpha-1,3-galactosyltransferase 2: A3GALT2 (104677306).
- iGb3-Cer => iGb4-Cer. UDP-N-acetyl-D-galactosamine + iGb3-Cer <=> UDP + iGb4-Cer (R11321, EC 2.4.1.79). Catalysed by galactosylgalactosylglucosylceramide beta-D-acetylgalactosaminyltransferase: B3GALNT1.
- iGb4-Cer => (Gal)2 (GalNAc)2 (Glc)1 (Cer)1. UDP-N-acetyl-D-galactosamine + iGb4-Cer <=> UDP + G02977 (R11322, EC 2.4.1.88). Catalysed by globoside alpha-N-acetylgalactosaminyltransferase: GBGT1 (104669732).
- Globotriaosylceramide => Lactosylceramide. H2O + Globotriaosylceramide <=> D-Galactose + Lactosylceramide (R05961, EC 3.2.1.22). Catalysed by alpha-galactosidase: GLA (104659582).
- Globoside => Globotriaosylceramide. H2O + Globoside <=> N-Acetyl-D-galactosamine + Globotriaosylceramide (R05963, EC 3.2.1.52). Catalysed by hexosaminidase: HEXB (104662302), HEXA (104663554).
- Globoside => Galactosylgloboside. UDP-D-galactose + Globoside <=> UDP + Galactosylgloboside (R05964, EC 2.4.1.-). Catalysed by beta-1,3-galactosyltransferase 5: B3GALT5 (104666598).
- (Gal)4 (GalNAc)1 (Glc)1 (GlcNAc)1 (Cer)1 => (Gal)4 (GalNAc)1 (Glc)1 (GlcNAc)1 (LFuc)1 (Cer)1. GDP-L-fucose + G00103 <=> GDP + G00104 (R05904, EC 2.4.1.152). Catalysed by 4-galactosyl-N-acetylglucosaminide 3-alpha-L-fucosyltransferase: FUT9 (104659030).
- Galactosylgloboside => Monosialylgalactosylgloboside. CMP-N-acetylneuraminate + Galactosylgloboside <=> CMP + Monosialylgalactosylgloboside (R05967, EC 2.4.3.2). Catalysed by beta-galactoside alpha-2,3-sialyltransferase (sialyltransferase 4A): ST3GAL1 (104675666); beta-galactoside alpha-2,3-sialyltransferase (sialyltransferase 4B): ST3GAL2 (104677853).
- Monosialylgalactosylgloboside => V3(NeuAc)2-Gb5Cer. Monosialylgalactosylgloboside + CMP-N-acetylneuraminate <=> V3(NeuAc)2-Gb5Cer + CMP (R13175, EC 2.4.3.8). Catalysed by alpha-N-acetylneuraminate alpha-2,8-sialyltransferase (sialyltransferase 8A): ST8SIA1 (104660754).
- Galactosylgloboside => Globo-H. GDP-L-fucose + Galactosylgloboside <=> GDP + Globo-H (R05968, EC 2.4.1.69). Catalysed by galactoside 2-L-fucosyltransferase 1/2: FUT1 (104666550), 104666555, 104666558.
- Globo-H => Globo-A. Globo-H + UDP-N-acetyl-D-galactosamine <=> Globo-A + UDP (R13171, EC 2.4.1.40). Catalysed by histo-blood group ABO system transferase: ABO (104669731).
- Globo-H => Globo-B. Globo-H + UDP-D-galactose <=> Globo-B + UDP (R13172, EC 2.4.1.37). Catalysed by histo-blood group ABO system transferase: ABO.
- Globoside => Forssman antigen. UDP-N-acetyl-D-galactosamine + Globoside <=> UDP + Forssman antigen (R05965, EC 2.4.1.88). Catalysed by globoside alpha-N-acetylgalactosaminyltransferase: GBGT1.
- Forssman antigen => Globoside. H2O + Forssman antigen <=> N-Acetyl-D-galactosamine + Globoside (R05966, EC 3.2.1.49). Catalysed by alpha-N-acetylgalactosaminidase: NAGA (104670530).
- Globoside => IV4-alpha-Gal-Gb4Cer. UDP-D-galactose + Globoside <=> UDP + IV4-alpha-Gal-Gb4Cer (R11376, EC 2.4.1.228). Catalysed by lactosylceramide 4-alpha-galactosyltransferase: A4GALT.
- IV4-alpha-Gal-Gb4Cer => NORint. UDP-N-acetyl-D-galactosamine + IV4-alpha-Gal-Gb4Cer <=> UDP + NORint (R11379, EC 2.4.1.79). Catalysed by galactosylgalactosylglucosylceramide beta-D-acetylgalactosaminyltransferase: B3GALNT1.
- NORint => NOR2 antigen. UDP-D-galactose + NORint <=> UDP + NOR2 antigen (R11377, EC 2.4.1.228). Catalysed by lactosylceramide 4-alpha-galactosyltransferase: A4GALT.

Modules complete in this genome
- Glycosphingolipid biosynthesis, globo-series, LacCer => Gb4Cer (M00068)
